# Biotin metabolism - Flagellimonas maritima
KEGG pathway spon00780
Organism: Flagellimonas maritima (Prokaryotes > Bacteria > Bacteroidota > Flagellimonas)
Genes are placed on KEGG's reference pathway by orthology. The organism may not use every step.
Class: Metabolism > Metabolism of cofactors and vitamins

Biotin biosynthesis, pimeloyl-ACP/CoA => biotin (module M00123, complete in this genome):
1. Pimeloyl-[acyl-carrier protein] => 8-Amino-7-oxononanoate. Pimeloyl-[acyl-carrier protein] + L-Alanine <=> 8-Amino-7-oxononanoate + Acyl-carrier protein + CO2 (R10124, EC 2.3.1.47). Catalysed by 8-amino-7-oxononanoate synthase: bioF (HME9304_00163), HME9304_01197.
2. New starting compound: Pimeloyl-CoA => 8-Amino-7-oxononanoate. Pimeloyl-CoA + L-Alanine <=> 8-Amino-7-oxononanoate + CoA + CO2 (R03210, EC 2.3.1.47). Catalysed by 8-amino-7-oxononanoate synthase: bioF, HME9304_01197.
3. 8-Amino-7-oxononanoate => 7,8-Diaminononanoate. S-Adenosyl-L-methionine + 8-Amino-7-oxononanoate <=> S-Adenosyl-4-methylthio-2-oxobutanoate + 7,8-Diaminononanoate (R03231, EC 2.6.1.62). Catalysed by adenosylmethionine---8-amino-7-oxononanoate aminotransferase: bioA (HME9304_01193).
4. 7,8-Diaminononanoate => Dethiobiotin. ATP + 7,8-Diaminononanoate + CO2 <=> ADP + Orthophosphate + Dethiobiotin (R03182, EC 6.3.3.3). Catalysed by dethiobiotin synthetase: bioD (HME9304_01195).
5. Dethiobiotin => Biotin. Dethiobiotin + Sulfur donor + 2 S-Adenosyl-L-methionine + 2 e- + 2 H+ <=> Biotin + 2 L-Methionine + 2 5'-Deoxyadenosine (R01078, EC 2.8.1.6). Catalysed by biotin synthase: bioB (HME9304_01190).

Pimeloyl-ACP biosynthesis, BioC-BioH pathway, malonyl-ACP => pimeloyl-ACP (module M00572, partly present):
1. Malonyl-[acyl-carrier protein] => Malonyl-[acp] methyl ester. Reaction R09543. No gene is listed for this step.
2. Malonyl-[acp] methyl ester => 3-Ketoglutaryl-[acp] methyl ester. Malonyl-[acp] methyl ester + Malonyl-[acyl-carrier protein] <=> 3-Ketoglutaryl-[acp] methyl ester + CO2 + Acyl-carrier protein (R10115, EC 2.3.1.179). Catalysed by 3-oxoacyl-[acyl-carrier-protein] synthase II: HME9304_01349, fabB (HME9304_03189).
3. 3-Ketoglutaryl-[acp] methyl ester => 3-Hydroxyglutaryl-[acp] methyl ester. 3-Ketoglutaryl-[acp] methyl ester + NADPH + H+ <=> 3-Hydroxyglutaryl-[acp] methyl ester + NADP+ (R10116, EC 1.1.1.100). Catalysed by 3-oxoacyl-[acyl-carrier protein] reductase: HME9304_00828, HME9304_01759, HME9304_03070.
4. 3-Hydroxyglutaryl-[acp] methyl ester => Enoylglutaryl-[acp] methyl ester. 3-Hydroxyglutaryl-[acp] methyl ester <=> Enoylglutaryl-[acp] methyl ester + H2O (R10117, EC 4.2.1.59). Catalysed by 3-hydroxyacyl-[acyl-carrier-protein] dehydratase: fabZ (HME9304_03190).
5. Enoylglutaryl-[acp] methyl ester => Glutaryl-[acp] methyl ester. Enoylglutaryl-[acp] methyl ester + NADPH + H+ <=> Glutaryl-[acp] methyl ester + NADP+ (R10118, EC 1.3.1.10). Catalysed by enoyl-[acyl-carrier protein] reductase I: HME9304_03404.
6. Glutaryl-[acp] methyl ester => 3-Ketopimeloyl-[acp] methyl ester. Glutaryl-[acp] methyl ester + Malonyl-[acyl-carrier protein] <=> 3-Ketopimeloyl-[acp] methyl ester + CO2 + Acyl-carrier protein (R10119, EC 2.3.1.179). Catalysed by 3-oxoacyl-[acyl-carrier-protein] synthase II: HME9304_01349, fabB.
7. 3-Ketopimeloyl-[acp] methyl ester => 3-Hydroxypimeloyl-[acp] methyl ester. 3-Ketopimeloyl-[acp] methyl ester + NADPH + H+ <=> 3-Hydroxypimeloyl-[acp] methyl ester + NADP+ (R10120, EC 1.1.1.100). Catalysed by 3-oxoacyl-[acyl-carrier protein] reductase: HME9304_00828, HME9304_01759, HME9304_03070.
8. 3-Hydroxypimeloyl-[acp] methyl ester => Enoylpimeloyl-[acp] methyl ester. 3-Hydroxypimeloyl-[acp] methyl ester <=> Enoylpimeloyl-[acp] methyl ester + H2O (R10121, EC 4.2.1.59). Catalysed by 3-hydroxyacyl-[acyl-carrier-protein] dehydratase: fabZ.
9. Enoylpimeloyl-[acp] methyl ester => Pimeloyl-[acyl-carrier protein] methyl ester. Enoylpimeloyl-[acp] methyl ester + NADPH + H+ <=> Pimeloyl-[acyl-carrier protein] methyl ester + NADP+ (R10122, EC 1.3.1.10). Catalysed by enoyl-[acyl-carrier protein] reductase I: HME9304_03404.
10. Pimeloyl-[acyl-carrier protein] methyl ester => Pimeloyl-[acyl-carrier protein]. Reaction R09725. No gene is listed for this step.

Further reactions:
- 8-Amino-7-(carboxyamino)nonanoate => Dethiobiotin. 8-Amino-7-(carboxyamino)nonanoate + ATP <=> Dethiobiotin + ADP + Orthophosphate (R12934, EC 6.3.3.3). Catalysed by dethiobiotin synthetase: bioD.
- Biotin => Biotinyl-5'-AMP. ATP + Biotin <=> Diphosphate + Biotinyl-5'-AMP (R01074, EC 6.3.4.15). Catalysed by BirA family transcriptional regulator, biotin operon repressor / biotin---[acetyl-CoA-carboxylase] ligase: birA (HME9304_02428).
- Biotinyl-5'-AMP => Holo-[carboxylase]. Biotinyl-5'-AMP + Apo-[carboxylase] <=> AMP + Holo-[carboxylase] (R05145, EC 6.3.4.15). Catalysed by BirA family transcriptional regulator, biotin operon repressor / biotin---[acetyl-CoA-carboxylase] ligase: birA.

Modules complete in this genome:
- Biotin biosynthesis, pimeloyl-ACP/CoA => biotin (M00123)
